UMP biosynthesis via de novo pathway in Weizmannia acidilactici

Class: Pyrimidine metabolism. Proteins placed by automatic annotation (unreviewed entries).

Sub-pathway: (S)-dihydroorotate from bicarbonate
Step 1 of 3: carbamoyl-phosphate synthase (glutamine-hydrolyzing) (EC 6.3.5.5); glutaminase (EC 3.5.1.2). Genes: carA_1 (BpJC7_02480, A0A5J4JEE8), carA_2 (BpJC7_17440, A0A5J4JFM4)
  hydrogencarbonate + L-glutamine + 2 ATP + H2O = carbamoyl phosphate + L-glutamate + 2 ADP + phosphate + 2 H(+) [RHEA:18633]
  L-glutamine + H2O = L-glutamate + NH4(+) [RHEA:15889]
Step 1 of 3: carbamoyl-phosphate synthase (glutamine-hydrolyzing) (EC 6.3.5.5); carbamoyl-phosphate synthase (ammonia) (EC 6.3.4.16). Genes: pyrAB (BpJC7_17430, A0A5J4JIT4), carB1 (BpJC7_02470, A0A5J4JIW8)
  hydrogencarbonate + L-glutamine + 2 ATP + H2O = carbamoyl phosphate + L-glutamate + 2 ADP + phosphate + 2 H(+) [RHEA:18633]
  hydrogencarbonate + NH4(+) + 2 ATP = carbamoyl phosphate + 2 ADP + phosphate + 2 H(+) [RHEA:18029]
Step 2 of 3: aspartate carbamoyltransferase (EC 2.1.3.2). Genes: pyrB (BpJC7_17460, A0A5J4JEG2)
  carbamoyl phosphate + L-aspartate = N-carbamoyl-L-aspartate + phosphate + H(+) [RHEA:20013]
Step 3 of 3: dihydroorotase (EC 3.5.2.3). Genes: pyrC (BpJC7_17450, A0A5J4J688)
  (S)-dihydroorotate + H2O = N-carbamoyl-L-aspartate + H(+) [RHEA:24296]

Sub-pathway: orotate from (S)-dihydroorotate (NAD(+) route)
Step 1 of 1: dihydroorotate dehydrogenase (NAD(+)) (EC 1.3.1.14). Genes: pyrD (BpJC7_17410, A0A5J4JIY9)
  (S)-dihydroorotate + NAD(+) = orotate + NADH + H(+) [RHEA:13513]
  (S)-dihydroorotate + A = orotate + AH2 [RHEA:18073]

Sub-pathway: UMP from orotate
Step 1 of 2: orotate phosphoribosyltransferase (EC 2.4.2.10). Genes: pyrE (BpJC7_17390, A0A5J4J680)
  orotidine 5'-phosphate + diphosphate = orotate + 5-phospho-alpha-D-ribose 1-diphosphate [RHEA:10380]
Step 2 of 2: orotidine-5'-phosphate decarboxylase (EC 4.1.1.23). Genes: pyrF (BpJC7_17400, A0A5J4JJ95)
  orotidine 5'-phosphate + H(+) = UMP + CO2 [RHEA:11596]

Not placed at a step:
Other members. Genes: pyrK (BpJC7_17420, A0A5J4JG80)
